Pyruvate metabolism in Desulfotomaculum putei DSM 12395
Subsystem of EMBL GEMs Desulfotomaculum putei DSM 12395, a genome-scale metabolic model of Desulfotomaculum putei DSM 12395. It holds 9 reactions and 17 genes.
The model file names no subsystems; reactions are grouped by the subsystem or pathway that their identifiers have in BiGG, VMH, KEGG or MetaCyc, so a group may be only a fragment of its pathway.

1. Acetate kinase (ACKr), EC 2.7.2.15
   Acetate + ATP <-> Acetyl phosphate + ADP  (cytosol)
   Genes: WP_073237706.1

2. Phosphotransacetylase (PTAr), EC 2.3.1.8
   Acetyl-CoA + Phosphate <-> Acetyl phosphate + Coenzyme A  (cytosol)
   Genes: WP_073236656.1 or WP_073239546.1

3. Acetyl-CoA synthetase (ACS), EC 6.2.1.1
   Acetate + ATP + Coenzyme A -> Acetyl-CoA + AMP + Diphosphate  (cytosol)
   Genes: WP_073239310.1

4. Acetaldehyde dehydrogenase (acetylating) (ACALD), EC 1.2.1.10
   Acetaldehyde + Coenzyme A + Nicotinamide adenine dinucleotide <-> Acetyl-CoA + H+ + Nicotinamide adenine dinucleotide - reduced  (cytosol)
   Genes: WP_073239472.1 or WP_073240054.1 or (WP_073235372.1 and WP_073240112.1)

5. Lactate racemase (LacR), EC 5.1.2.1
   L-Lactate <-> D-Lactate  (cytosol)
   Genes: WP_073237787.1

6. Oxaloacetate decarboxylase (OAADC), EC 4.1.1.3
   H+ + Oxaloacetate -> CO2 + Pyruvate  (cytosol)
   Genes: WP_073236100.1

7. Pyruvate formate lyase (PFL), EC 2.3.1.54
   Coenzyme A + Pyruvate -> Acetyl-CoA + Formate  (cytosol)
   Genes: WP_084127687.1 or (WP_073240044.1 and WP_073240064.1)

8. Alcohol dehydrogenase  reverse rxn  acetaldehyde   ethanol (ALCD2ir), EC 1.1.1.71
   Acetaldehyde + H+ + Nicotinamide adenine dinucleotide - reduced -> Ethanol + Nicotinamide adenine dinucleotide  (cytosol)
   Genes: WP_073240120.1

9. Alcohol dehydrogenase (ethanol) (ALCD2x), EC 1.1.1.71
   Ethanol + Nicotinamide adenine dinucleotide <-> Acetaldehyde + H+ + Nicotinamide adenine dinucleotide - reduced  (cytosol)
   Genes: WP_073238745.1 or WP_073238748.1 or WP_073240056.1 or WP_073240120.1